Fatty Acid Metabolism in Herbiconiux ginsengi CGMCC 4 3491
Subsystem of EMBL GEMs Herbiconiux ginsengi CGMCC 4 3491, a genome-scale metabolic model of Herbiconiux ginsengi CGMCC 4 3491. It holds 5 reactions and 1 gene.
The model file names no subsystems; reactions are grouped by the subsystem or pathway that their identifiers have in BiGG, VMH, KEGG or MetaCyc, so a group may be only a fragment of its pathway.

- ATP + 9 CoA + 7 FAD + 8 H2O + 8 NAD+ + Octadecenoate (n-C18:1) → 9 Acetyl-CoA + AMP + 7 FADH2 + 8 H+ + 8 NADH + Diphosphate in the cytosol. FAO10, no gene assigned.
- ATP + 9 CoA + 8 FAD + 8 H2O + 8 NAD+ + Octadecanoate (n-C18:0) → 9 Acetyl-CoA + AMP + 8 FADH2 + 8 H+ + 8 NADH + Diphosphate in the cytosol. Fatty acid oxidation (octadecanoate), no gene assigned.
- Dodecanoate (n-C12:0) + 3 H+ + Malonyl-CoA + 2 NADPH → CO2 + CoA + H2O + 2 NADP+ + Tetradecanoate (n-C14:0) in the cytosol. Fatty acid synthase  n C140 (EC 2.3.1.85), encoded by WP_092552543.1.
- ATP + 7 CoA + 6 FAD + 6 H2O + 6 NAD+ + Tetradecanoate (n-C14:0) → 7 Acetyl-CoA + AMP + 6 FADH2 + 6 H+ + 6 NADH + Diphosphate in the cytosol. Fatty acid oxidation (tetradecanoate), no gene assigned.
- H2O + Phosphatidylethanolamine (dihexadecanoyl, n-C16:0) → 2-Acyl-sn-glycero-3-phosphoethanolamine (n-C16:0) + H+ + Hexadecanoate (n-C16:0) in the cytosol. PLIPA1E160 (EC 3.1.1.32), no gene assigned.